Organism: Maritimibacter harenae. Proteins placed by automatic annotation (unreviewed entries).

Sub-pathway: (R)-pantoate from 3-methyl-2-oxobutanoate
Step 1 of 2: 3-methyl-2-oxobutanoate hydroxymethyltransferase (EC 2.1.2.11). Genes: panB (GQE99_11940, A0A845M7J2)
  (6R)-5,10-methylene-5,6,7,8-tetrahydrofolate + 3-methyl-2-oxobutanoate + H2O = 2-dehydropantoate + (6S)-5,6,7,8-tetrahydrofolate [RHEA:11824]
Step 2 of 2: 2-dehydropantoate 2-reductase (EC 1.1.1.169). Genes: GQE99_03350 (A0A845M3H7)
  (R)-pantoate + NADP(+) = 2-dehydropantoate + NADPH + H(+) [RHEA:16233]

Sub-pathway: beta-alanine from L-aspartate
Step 1 of 1: aspartate 1-decarboxylase (EC 4.1.1.11). Genes: panD (GQE99_11935, A0A845M2D8)
  L-aspartate + H(+) = beta-alanine + CO2 [RHEA:19497]

Sub-pathway: (R)-pantothenate from (R)-pantoate and beta-alanine
Step 1 of 1: pantoate--beta-alanine ligase (AMP-forming) (EC 6.3.2.1). Genes: panC (GQE99_11945, A0A845M5L9)
  (R)-pantoate + beta-alanine + ATP = (R)-pantothenate + AMP + diphosphate + H(+) [RHEA:10912]

Pathway: (R)-pantothenate biosynthesis (cofactor biosynthesis) in Maritimibacter harenae.
